16bestgem Pythium ultimum: (9Z)-tricosene biosynthesis
Organism: Globisporangium ultimum
4 reactions and 15 genes.

reaction | equation | compartment | EC | gene rule | PMID
RXN-13322: 3-oxo-(11Z)-icos-11-enoyl-CoA synthase | malonyl-CoA + oleoyl-CoA + H+ → (11Z)-3-oxoicosa-11-enoyl-CoA + CO2 + CoA | cytosol | - | (PYU1_T013462) or (PYU1_T009356 and PYU1_T000403 and PYU1_T006548) or (PYU1_T009911 and PYU1_T010362) or (PYU1_T008801) or (PYU1_T009356 and PYU1_T006548) or (PYU1_T000403) | -
RXN-14484 | (11Z)-3-oxoicosa-11-enoyl-CoA + NADPH + H+ → 3R-hydroxy-(11Z)-eicos-11-enoyl-CoA + NADP+ | cytosol | - | (PYU1_T012767) or (PYU1_T004641 and PYU1_T004642 and PYU1_T004640) | -
RXN-14485 | 3R-hydroxy-(11Z)-eicos-11-enoyl-CoA → (2E,11Z)-icosa-2,11-dienoyl-CoA + H2O | cytosol | - | PYU1_T014262 | -
RXN-14486 | (2E,11Z)-icosa-2,11-dienoyl-CoA + NADPH + H+ → (11Z)-icosenoyl-CoA + NADP+ | cytosol | - | (PYU1_T011497) or (PYU1_T012420) or (PYU1_T001720) | -

Genes: PYU1_T013462, PYU1_T009356, PYU1_T000403, PYU1_T006548, PYU1_T009911, PYU1_T010362, PYU1_T008801, PYU1_T012767, PYU1_T004641, PYU1_T004642, PYU1_T004640, PYU1_T014262, PYU1_T011497, PYU1_T012420, PYU1_T001720